Organism: Arabidopsis thaliana Ler
Source: LerCyc enzyme list, placed on PMN pathways by enzyme name (computationally predicted pathway/genome database)

Reaction steps:
1. chorismate => prephenate (EC 5.4.99.5)
   enzyme: chorismate mutase, encoded by GENE-AXX17_AT1G63440, GENE-AXX17_AT3G32060, GENE-AXX17_AT5G10530
2. prephenate + L-glutamate <=> L-arogenate + 2-oxoglutarate (EC 2.6.1.79)
   no enzyme is linked to this step in the database
3. H+ + L-arogenate => CO2 + H2O + L-phenylalanine (EC 4.2.1.91)
   enzyme: arogenate dehydratase, encoded by GENE-AXX17_AT3G07630, GENE-AXX17_AT2G23810, GENE-AXX17_AT1G08050, GENE-AXX17_AT1G12160, GENE-AXX17_AT3G38410, GENE-AXX17_AT5G22060
4. L-arogenate + NADP+ => L-tyrosine + CO2 + NADPH (EC 1.3.1.78)
   enzyme: arogenate dehydrogenase, encoded by GENE-AXX17_AT5G32280, GENE-AXX17_AT5G31950, GENE-AXX17_AT1G16470
   follows step 2

Genes (12): GENE-AXX17_AT1G63440, GENE-AXX17_AT3G32060, GENE-AXX17_AT5G10530, GENE-AXX17_AT3G07630, GENE-AXX17_AT2G23810, GENE-AXX17_AT1G08050, GENE-AXX17_AT1G12160, GENE-AXX17_AT3G38410, GENE-AXX17_AT5G22060, GENE-AXX17_AT5G32280, GENE-AXX17_AT5G31950, GENE-AXX17_AT1G16470

Pathway name: superpathway of L-phenylalanine and L-tyrosine biosynthesis

Identifier: PWY-3481
Pathway class: Amino Acid Biosynthesis
Sub-pathways: L-phenylalanine biosynthesis II; L-tyrosine biosynthesis II
Evidence in the reference record: computational

Summary (from the reference record of this pathway):
The three aromatic amino acids tryptophan, tyrosine, and phenylalanine are all derived from a common precursor chorismate. In tyrosine and phenylalanine biosynthesis, chorismate is first converted to an intermediate prephenate. There are two possible routes to synthesize phenylalanine or tyrosine from the intermediate prephenate: 1) via arogenate by the activity of prephenate aminotransferase, illustrated here, or 2) via phenylpyruvate by the activity of prephenate dehydratase for phenylalanine synthesis, or via hydroxyphenylpyruvate by the activity of prephenate dehydrogenase for tyrosine synthesis. The latter route has been confirmed in many microorganisms including E.coli and yeast. In fact, the two alternative routes have been reported co-exist in microorganisms. However, compiling evidence suggests that many plants may only employ the arogenate route for phenylalanine and tyrosine synthesis. There is so far no sound evidence support the other route in plants.
